Organism: Pseudidiomarina aestuarii. Proteins placed by automatic annotation (unreviewed entries).

Sub-pathway: (R)-lactate from methylglyoxal
Step 1 of 2: lactoylglutathione lyase (EC 4.4.1.5). Genes: gloA (CWE22_03765, A0A7Z7ETR6)
  (R)-S-lactoylglutathione = methylglyoxal + glutathione [RHEA:19069]
Step 2 of 2: hydroxyacylglutathione hydrolase (EC 3.1.2.6). Genes: gloB (CWE22_00690, A0A7Z6ZSU9)
  an S-(2-hydroxyacyl)glutathione + H2O = a 2-hydroxy carboxylate + glutathione + H(+) [RHEA:21864]

Pathway: methylglyoxal degradation (secondary metabolite metabolism) in Pseudidiomarina aestuarii.
